L-tryptophan biosynthesis in Thermoanaerobacter kivui

Class: Amino-acid biosynthesis. Proteins placed by automatic annotation (unreviewed entries).

Sub-pathway: L-tryptophan from chorismate
Step 1 of 5: anthranilate synthase (EC 4.1.3.27). Genes: trpE1 (TKV_c14900, A0A097AS54)
  chorismate + L-glutamine = anthranilate + pyruvate + L-glutamate + H(+) [RHEA:21732]
Step 2 of 5: anthranilate phosphoribosyltransferase (EC 2.4.2.18). Genes: trpD (TKV_c14880, A0A097AS73)
  N-(5-phospho-beta-D-ribosyl)anthranilate + diphosphate = 5-phospho-alpha-D-ribose 1-diphosphate + anthranilate [RHEA:11768]
Step 3 of 5: phosphoribosylanthranilate isomerase (EC 5.3.1.24). Genes: trpF (TKV_c14860, A0A097AS71)
  N-(5-phospho-beta-D-ribosyl)anthranilate = 1-(2-carboxyphenylamino)-1-deoxy-D-ribulose 5-phosphate [RHEA:21540]
Step 4 of 5: indole-3-glycerol-phosphate synthase (EC 4.1.1.48). Genes: trpC (TKV_c14870, A0A097AS70)
  1-(2-carboxyphenylamino)-1-deoxy-D-ribulose 5-phosphate + H(+) = (1S,2R)-1-C-(indol-3-yl)glycerol 3-phosphate + CO2 + H2O [RHEA:23476]
Step 5 of 5: tryptophan synthase (EC 4.2.1.20). Genes: trpA (TKV_c14840, A0A097AS48), trpB (TKV_c14850, A0A097AS50)
  (1S,2R)-1-C-(indol-3-yl)glycerol 3-phosphate + L-serine = D-glyceraldehyde 3-phosphate + L-tryptophan + H2O [RHEA:10532]
